Organism: Hydrogeniiclostridium mannosilyticum. Proteins placed by automatic annotation (unreviewed entries).

Member: cysteine desulfurase (EC 2.8.1.7). Genes: nifS (DPQ25_06445, A0A328ULS1)
  (sulfur carrier)-H + L-cysteine = (sulfur carrier)-SH + L-alanine [RHEA:43892]

Pathway: iron-sulfur cluster biosynthesis (cofactor biosynthesis) in Hydrogeniiclostridium mannosilyticum.
